MapMan bin: Chromatin organisation > post-translational histone modification > histone lysine methylation > class-I histone methyltransferase activities > PRC2 histone methylation complex > associated protein factors > PRC2-recruiting factor (TRB)
Species: Trochodendron aralioides
Database: MapMan bin assignment (PLAZA 5.0)
Identifier: 12.3.3.2.1.2.1
Parent bin: Chromatin organisation > post-translational histone modification > histone lysine methylation > class-I histone methyltransferase activities > PRC2 histone methylation complex > associated protein factors

Genes assigned to this bin (3):
- TAR628G1060
- TAR625G1229
- TAR376G0109
